# Histidine metabolism - Corynebacterium silvaticum
KEGG pathway csil00340
Organism: Corynebacterium silvaticum (Prokaryotes > Bacteria > Actinomycetota > Corynebacterium)
Derived from the reference map by orthology, which does not show that the pathway is active here.
Class: Metabolism > Amino acid metabolism

## Histidine biosynthesis, PRPP => histidine (module M00026, complete in this genome)
1) 5-Phospho-alpha-D-ribose 1-diphosphate <=> 1-(5-Phospho-D-ribosyl)-ATP. 1-(5-Phospho-D-ribosyl)-ATP + Diphosphate <=> ATP + 5-Phospho-alpha-D-ribose 1-diphosphate (R01071, EC 2.4.2.17). Catalysed by ATP phosphoribosyltransferase: CBE74_06295.
2) 1-(5-Phospho-D-ribosyl)-ATP => Phosphoribosyl-AMP. 1-(5-Phospho-D-ribosyl)-ATP + H2O <=> Phosphoribosyl-AMP + Diphosphate (R04035, EC 3.6.1.31). Catalysed by phosphoribosyl-ATP pyrophosphohydrolase: CBE74_06300.
3) Phosphoribosyl-AMP => 5-(5-Phospho-D-ribosylaminoformimino)-1-(5-phosphoribosyl)-imidazole-4-carboxamide. Phosphoribosyl-AMP + H2O <=> 5-(5-Phospho-D-ribosylaminoformimino)-1-(5-phosphoribosyl)-imidazole-4-carboxamide (R04037, EC 3.5.4.19). Catalysed by phosphoribosyl-AMP cyclohydrolase: CBE74_08000.
4) 5-(5-Phospho-D-ribosylaminoformimino)-1-(5-phosphoribosyl)-imidazole-4-carboxamide <=> N-(5'-Phospho-D-1'-ribulosylformimino)-5-amino-1-(5''-phospho-D-ribosyl)-4-imidazolecarboxamide (R04640, EC 5.3.1.16). Catalysed by phosphoribosyl isomerase A: CBE74_08015.
5) N-(5'-Phospho-D-1'-ribulosylformimino)-5-amino-1-(5''-phospho-D-ribosyl)-4-imidazolecarboxamide => D-erythro-1-(Imidazol-4-yl)glycerol 3-phosphate. N-(5'-Phospho-D-1'-ribulosylformimino)-5-amino-1-(5''-phospho-D-ribosyl)-4-imidazolecarboxamide + L-Glutamine <=> D-erythro-1-(Imidazol-4-yl)glycerol 3-phosphate + 1-(5'-Phosphoribosyl)-5-amino-4-imidazolecarboxamide + L-Glutamate (R04558, EC 4.3.2.10). Catalysed by imidazole glycerol-phosphate synthase subunit HisF: CBE74_08005; imidazole glycerol-phosphate synthase subunit HisH: CBE74_08020.
6) D-erythro-1-(Imidazol-4-yl)glycerol 3-phosphate => 3-(Imidazol-4-yl)-2-oxopropyl phosphate. D-erythro-1-(Imidazol-4-yl)glycerol 3-phosphate <=> 3-(Imidazol-4-yl)-2-oxopropyl phosphate + H2O (R03457, EC 4.2.1.19). Catalysed by imidazoleglycerol-phosphate dehydratase: CBE74_08035.
7) 3-(Imidazol-4-yl)-2-oxopropyl phosphate <=> L-Histidinol phosphate. L-Histidinol phosphate + 2-Oxoglutarate <=> 3-(Imidazol-4-yl)-2-oxopropyl phosphate + L-Glutamate (R03243, EC 2.6.1.9). Catalysed by histidinol-phosphate aminotransferase: CBE74_00800, CBE74_08040, CBE74_08590.
8) L-Histidinol phosphate => L-Histidinol. L-Histidinol phosphate + H2O <=> L-Histidinol + Orthophosphate (R03013, EC 3.1.3.15). Catalysed by histidinol-phosphatase: CBE74_03350.
9) L-Histidinol => L-Histidinal. L-Histidinol + NAD+ <=> L-Histidinal + NADH + H+ (R03012, EC 1.1.1.23). Catalysed by histidinol dehydrogenase: CBE74_08045.
10) L-Histidinal => L-Histidine. L-Histidinal + H2O + NAD+ <=> L-Histidine + NADH + H+ (R01163, EC 1.1.1.23). Catalysed by histidinol dehydrogenase: CBE74_08045.

## Modules complete in this genome
Histidine biosynthesis, PRPP => histidine (M00026)
